Organism: Rhodocytophaga rosea. Proteins placed by automatic annotation (unreviewed entries).

Sub-pathway: 1-deoxy-D-xylulose 5-phosphate from D-glyceraldehyde 3-phosphate and pyruvate
Step 1 of 1: 1-deoxy-D-xylulose-5-phosphate synthase (EC 2.2.1.7). Genes: dxs (GXP67_23275, A0A6C0GMR8)
  D-glyceraldehyde 3-phosphate + pyruvate + H(+) = 1-deoxy-D-xylulose 5-phosphate + CO2 [RHEA:12605]

Pathway: 1-deoxy-D-xylulose 5-phosphate biosynthesis (metabolic intermediate biosynthesis) in Rhodocytophaga rosea.
